Organism: Phalaenopsis equestris
Source: PlantRegMap (part 1 of 3)

Genes with the motif in their promoter (5459):
PEQU_00002 PEQU_00004 PEQU_00005 PEQU_00008 PEQU_00011 PEQU_00012 PEQU_00023 PEQU_00028 PEQU_00030 PEQU_00032 PEQU_00033 PEQU_00041 PEQU_00046 PEQU_00047 PEQU_00062 PEQU_00063 PEQU_00067 PEQU_00068 PEQU_00071 PEQU_00085 PEQU_00101 PEQU_00104 PEQU_00105 PEQU_00114 PEQU_00118
PEQU_00131 PEQU_00136 PEQU_00146 PEQU_00148 PEQU_00151 PEQU_00154 PEQU_00165 PEQU_00167 PEQU_00171 PEQU_00172 PEQU_00195 PEQU_00203 PEQU_00208 PEQU_00212 PEQU_00215 PEQU_00218 PEQU_00225 PEQU_00230 PEQU_00232 PEQU_00233 PEQU_00235 PEQU_00243 PEQU_00244 PEQU_00246 PEQU_00258
PEQU_00261 PEQU_00262 PEQU_00263 PEQU_00268 PEQU_00270 PEQU_00285 PEQU_00289 PEQU_00291 PEQU_00296 PEQU_00302 PEQU_00304 PEQU_00309 PEQU_00323 PEQU_00329 PEQU_00331 PEQU_00332 PEQU_00343 PEQU_00346 PEQU_00352 PEQU_00367 PEQU_00373 PEQU_00374 PEQU_00400 PEQU_00404 PEQU_00406
PEQU_00407 PEQU_00424 PEQU_00426 PEQU_00444 PEQU_00446 PEQU_00462 PEQU_00465 PEQU_00473 PEQU_00504 PEQU_00506 PEQU_00516 PEQU_00517 PEQU_00518 PEQU_00539 PEQU_00540 PEQU_00543 PEQU_00545 PEQU_00548 PEQU_00555 PEQU_00564 PEQU_00567 PEQU_00569 PEQU_00575 PEQU_00578 PEQU_00580
PEQU_00585 PEQU_00587 PEQU_00588 PEQU_00596 PEQU_00597 PEQU_00600 PEQU_00605 PEQU_00618 PEQU_00637 PEQU_00639 PEQU_00658 PEQU_00661 PEQU_00684 PEQU_00709 PEQU_00716 PEQU_00718 PEQU_00720 PEQU_00724 PEQU_00741 PEQU_00746 PEQU_00750 PEQU_00753 PEQU_00754 PEQU_00767 PEQU_00770
PEQU_00783 PEQU_00785 PEQU_00789 PEQU_00791 PEQU_00797 PEQU_00800 PEQU_00807 PEQU_00815 PEQU_00817 PEQU_00819 PEQU_00822 PEQU_00827 PEQU_00831 PEQU_00834 PEQU_00835 PEQU_00836 PEQU_00845 PEQU_00846 PEQU_00861 PEQU_00864 PEQU_00869 PEQU_00870 PEQU_00872 PEQU_00875 PEQU_00876
PEQU_00877 PEQU_00889 PEQU_00892 PEQU_00895 PEQU_00901 PEQU_00908 PEQU_00919 PEQU_00921 PEQU_00931 PEQU_00935 PEQU_00961 PEQU_00964 PEQU_00965 PEQU_00968 PEQU_00970 PEQU_00973 PEQU_00976 PEQU_00989 PEQU_01011 PEQU_01013 PEQU_01018 PEQU_01029 PEQU_01039 PEQU_01041 PEQU_01043
PEQU_01049 PEQU_01054 PEQU_01055 PEQU_01058 PEQU_01061 PEQU_01065 PEQU_01070 PEQU_01072 PEQU_01080 PEQU_01087 PEQU_01147 PEQU_01164 PEQU_01182 PEQU_01196 PEQU_01197 PEQU_01202 PEQU_01204 PEQU_01208 PEQU_01210 PEQU_01212 PEQU_01225 PEQU_01235 PEQU_01236 PEQU_01237 PEQU_01238
PEQU_01250 PEQU_01254 PEQU_01259 PEQU_01262 PEQU_01267 PEQU_01268 PEQU_01270 PEQU_01275 PEQU_01293 PEQU_01318 PEQU_01320 PEQU_01326 PEQU_01338 PEQU_01340 PEQU_01343 PEQU_01358 PEQU_01373 PEQU_01379 PEQU_01381 PEQU_01385 PEQU_01391 PEQU_01393 PEQU_01397 PEQU_01402 PEQU_01407
PEQU_01412 PEQU_01418 PEQU_01420 PEQU_01427 PEQU_01441 PEQU_01444 PEQU_01448 PEQU_01450 PEQU_01461 PEQU_01467 PEQU_01469 PEQU_01490 PEQU_01494 PEQU_01496 PEQU_01499 PEQU_01502 PEQU_01514 PEQU_01525 PEQU_01527 PEQU_01528 PEQU_01552 PEQU_01553 PEQU_01554 PEQU_01559 PEQU_01569
PEQU_01570 PEQU_01575 PEQU_01577 PEQU_01582 PEQU_01583 PEQU_01586 PEQU_01591 PEQU_01602 PEQU_01603 PEQU_01604 PEQU_01619 PEQU_01625 PEQU_01626 PEQU_01656 PEQU_01657 PEQU_01658 PEQU_01663 PEQU_01674 PEQU_01676 PEQU_01694 PEQU_01697 PEQU_01710 PEQU_01721 PEQU_01737 PEQU_01740
PEQU_01758 PEQU_01764 PEQU_01777 PEQU_01780 PEQU_01782 PEQU_01784 PEQU_01787 PEQU_01792 PEQU_01797 PEQU_01805 PEQU_01806 PEQU_01819 PEQU_01831 PEQU_01837 PEQU_01838 PEQU_01844 PEQU_01859 PEQU_01862 PEQU_01870 PEQU_01877 PEQU_01883 PEQU_01885 PEQU_01886 PEQU_01887 PEQU_01889
PEQU_01895 PEQU_01902 PEQU_01916 PEQU_01925 PEQU_01935 PEQU_01938 PEQU_01941 PEQU_01948 PEQU_01951 PEQU_01954 PEQU_01959 PEQU_01970 PEQU_01984 PEQU_01985 PEQU_01992 PEQU_01993 PEQU_01996 PEQU_02006 PEQU_02019 PEQU_02021 PEQU_02025 PEQU_02030 PEQU_02061 PEQU_02065 PEQU_02070
PEQU_02071 PEQU_02072 PEQU_02077 PEQU_02104 PEQU_02134 PEQU_02135 PEQU_02139 PEQU_02151 PEQU_02178 PEQU_02212 PEQU_02221 PEQU_02224 PEQU_02229 PEQU_02242 PEQU_02244 PEQU_02255 PEQU_02260 PEQU_02261 PEQU_02262 PEQU_02265 PEQU_02267 PEQU_02270 PEQU_02271 PEQU_02275 PEQU_02276
PEQU_02282 PEQU_02290 PEQU_02292 PEQU_02306 PEQU_02314 PEQU_02339 PEQU_02341 PEQU_02342 PEQU_02344 PEQU_02345 PEQU_02347 PEQU_02349 PEQU_02354 PEQU_02355 PEQU_02419 PEQU_02426 PEQU_02427 PEQU_02431 PEQU_02435 PEQU_02436 PEQU_02442 PEQU_02444 PEQU_02449 PEQU_02450 PEQU_02452
PEQU_02458 PEQU_02459 PEQU_02460 PEQU_02461 PEQU_02463 PEQU_02467 PEQU_02477 PEQU_02492 PEQU_02494 PEQU_02496 PEQU_02507 PEQU_02509 PEQU_02532 PEQU_02536 PEQU_02538 PEQU_02540 PEQU_02553 PEQU_02559 PEQU_02560 PEQU_02563 PEQU_02565 PEQU_02567 PEQU_02596 PEQU_02603 PEQU_02608
PEQU_02617 PEQU_02619 PEQU_02626 PEQU_02631 PEQU_02632 PEQU_02636 PEQU_02638 PEQU_02644 PEQU_02645 PEQU_02657 PEQU_02658 PEQU_02666 PEQU_02718 PEQU_02729 PEQU_02730 PEQU_02735 PEQU_02746 PEQU_02749 PEQU_02752 PEQU_02754 PEQU_02766 PEQU_02768 PEQU_02771 PEQU_02773 PEQU_02774
PEQU_02775 PEQU_02787 PEQU_02796 PEQU_02797 PEQU_02798 PEQU_02800 PEQU_02812 PEQU_02815 PEQU_02820 PEQU_02822 PEQU_02825 PEQU_02831 PEQU_02836 PEQU_02840 PEQU_02841 PEQU_02842 PEQU_02848 PEQU_02851 PEQU_02865 PEQU_02880 PEQU_02888 PEQU_02900 PEQU_02901 PEQU_02907 PEQU_02927
PEQU_02939 PEQU_02942 PEQU_02984 PEQU_02985 PEQU_02987 PEQU_02988 PEQU_02989 PEQU_02993 PEQU_02994 PEQU_02995 PEQU_02996 PEQU_02997 PEQU_02998 PEQU_03012 PEQU_03020 PEQU_03023 PEQU_03030 PEQU_03042 PEQU_03046 PEQU_03060 PEQU_03081 PEQU_03082 PEQU_03090 PEQU_03094 PEQU_03095
PEQU_03096 PEQU_03103 PEQU_03106 PEQU_03107 PEQU_03114 PEQU_03141 PEQU_03142 PEQU_03144 PEQU_03147 PEQU_03150 PEQU_03153 PEQU_03154 PEQU_03158 PEQU_03160 PEQU_03161 PEQU_03163 PEQU_03164 PEQU_03171 PEQU_03173 PEQU_03179 PEQU_03183 PEQU_03184 PEQU_03190 PEQU_03195 PEQU_03197
PEQU_03198 PEQU_03206 PEQU_03216 PEQU_03221 PEQU_03224 PEQU_03227 PEQU_03228 PEQU_03230 PEQU_03235 PEQU_03248 PEQU_03249 PEQU_03268 PEQU_03289 PEQU_03297 PEQU_03298 PEQU_03310 PEQU_03314 PEQU_03318 PEQU_03326 PEQU_03330 PEQU_03331 PEQU_03335 PEQU_03338 PEQU_03344 PEQU_03358
PEQU_03366 PEQU_03374 PEQU_03381 PEQU_03391 PEQU_03400 PEQU_03402 PEQU_03418 PEQU_03421 PEQU_03426 PEQU_03427 PEQU_03441 PEQU_03444 PEQU_03464 PEQU_03465 PEQU_03470 PEQU_03482 PEQU_03489 PEQU_03490 PEQU_03496 PEQU_03500 PEQU_03501 PEQU_03507 PEQU_03516 PEQU_03519 PEQU_03526
PEQU_03529 PEQU_03530 PEQU_03531 PEQU_03533 PEQU_03534 PEQU_03537 PEQU_03538 PEQU_03548 PEQU_03550 PEQU_03557 PEQU_03559 PEQU_03560 PEQU_03563 PEQU_03568 PEQU_03575 PEQU_03579 PEQU_03594 PEQU_03596 PEQU_03601 PEQU_03602 PEQU_03606 PEQU_03612 PEQU_03614 PEQU_03615 PEQU_03623
PEQU_03627 PEQU_03640 PEQU_03641 PEQU_03644 PEQU_03652 PEQU_03660 PEQU_03661 PEQU_03662 PEQU_03663 PEQU_03672 PEQU_03677 PEQU_03684 PEQU_03695 PEQU_03713 PEQU_03719 PEQU_03759 PEQU_03767 PEQU_03769 PEQU_03777 PEQU_03778 PEQU_03780 PEQU_03784 PEQU_03790 PEQU_03793 PEQU_03801
PEQU_03813 PEQU_03814 PEQU_03818 PEQU_03819 PEQU_03820 PEQU_03822 PEQU_03837 PEQU_03839 PEQU_03852 PEQU_03853 PEQU_03855 PEQU_03857 PEQU_03870 PEQU_03877 PEQU_03882 PEQU_03888 PEQU_03911 PEQU_03918 PEQU_03938 PEQU_03939 PEQU_03943 PEQU_03946 PEQU_03950 PEQU_03951 PEQU_03964
PEQU_03972 PEQU_03973 PEQU_03976 PEQU_03978 PEQU_03981 PEQU_03982 PEQU_03983 PEQU_04012 PEQU_04015 PEQU_04025 PEQU_04042 PEQU_04050 PEQU_04052 PEQU_04053 PEQU_04055 PEQU_04063 PEQU_04071 PEQU_04072 PEQU_04078 PEQU_04089 PEQU_04093 PEQU_04099 PEQU_04105 PEQU_04121 PEQU_04139
PEQU_04141 PEQU_04145 PEQU_04149 PEQU_04160 PEQU_04162 PEQU_04163 PEQU_04164 PEQU_04170 PEQU_04175 PEQU_04178 PEQU_04179 PEQU_04184 PEQU_04185 PEQU_04200 PEQU_04202 PEQU_04203 PEQU_04204 PEQU_04219 PEQU_04227 PEQU_04231 PEQU_04233 PEQU_04234 PEQU_04243 PEQU_04252 PEQU_04261
PEQU_04272 PEQU_04281 PEQU_04306 PEQU_04307 PEQU_04318 PEQU_04324 PEQU_04339 PEQU_04341 PEQU_04342 PEQU_04346 PEQU_04349 PEQU_04350 PEQU_04351 PEQU_04365 PEQU_04368 PEQU_04374 PEQU_04377 PEQU_04382 PEQU_04384 PEQU_04385 PEQU_04391 PEQU_04393 PEQU_04395 PEQU_04396 PEQU_04397
PEQU_04413 PEQU_04415 PEQU_04417 PEQU_04423 PEQU_04434 PEQU_04439 PEQU_04440 PEQU_04441 PEQU_04449 PEQU_04450 PEQU_04461 PEQU_04467 PEQU_04480 PEQU_04484 PEQU_04485 PEQU_04486 PEQU_04489 PEQU_04491 PEQU_04499 PEQU_04500 PEQU_04507 PEQU_04510 PEQU_04515 PEQU_04518 PEQU_04525
PEQU_04532 PEQU_04537 PEQU_04545 PEQU_04547 PEQU_04548 PEQU_04550 PEQU_04553 PEQU_04554 PEQU_04562 PEQU_04567 PEQU_04576 PEQU_04582 PEQU_04583 PEQU_04584 PEQU_04587 PEQU_04589 PEQU_04590 PEQU_04591 PEQU_04592 PEQU_04598 PEQU_04599 PEQU_04610 PEQU_04612 PEQU_04619 PEQU_04621
PEQU_04622 PEQU_04640 PEQU_04644 PEQU_04650 PEQU_04652 PEQU_04672 PEQU_04678 PEQU_04679 PEQU_04681 PEQU_04682 PEQU_04683 PEQU_04687 PEQU_04691 PEQU_04693 PEQU_04701 PEQU_04713 PEQU_04724 PEQU_04733 PEQU_04744 PEQU_04750 PEQU_04751 PEQU_04763 PEQU_04768 PEQU_04776 PEQU_04779
PEQU_04785 PEQU_04795 PEQU_04796 PEQU_04798 PEQU_04799 PEQU_04804 PEQU_04805 PEQU_04809 PEQU_04832 PEQU_04840 PEQU_04841 PEQU_04845 PEQU_04847 PEQU_04850 PEQU_04861 PEQU_04863 PEQU_04870 PEQU_04871 PEQU_04873 PEQU_04876 PEQU_04882 PEQU_04899 PEQU_04904 PEQU_04906 PEQU_04907
PEQU_04913 PEQU_04915 PEQU_04917 PEQU_04918 PEQU_04921 PEQU_04922 PEQU_04923 PEQU_04933 PEQU_04935 PEQU_04938 PEQU_04947 PEQU_04954 PEQU_04987 PEQU_04990 PEQU_04997 PEQU_04998 PEQU_04999 PEQU_05003 PEQU_05006 PEQU_05007 PEQU_05010 PEQU_05012 PEQU_05014 PEQU_05019 PEQU_05022
PEQU_05030 PEQU_05038 PEQU_05043 PEQU_05045 PEQU_05062 PEQU_05069 PEQU_05073 PEQU_05074 PEQU_05079 PEQU_05086 PEQU_05132 PEQU_05155 PEQU_05161 PEQU_05162 PEQU_05166 PEQU_05174 PEQU_05177 PEQU_05179 PEQU_05181 PEQU_05190 PEQU_05194 PEQU_05211 PEQU_05212 PEQU_05218 PEQU_05222
PEQU_05226 PEQU_05231 PEQU_05232 PEQU_05237 PEQU_05240 PEQU_05245 PEQU_05258 PEQU_05268 PEQU_05273 PEQU_05274 PEQU_05275 PEQU_05277 PEQU_05285 PEQU_05289 PEQU_05295 PEQU_05302 PEQU_05306 PEQU_05319 PEQU_05323 PEQU_05325 PEQU_05330 PEQU_05336 PEQU_05337 PEQU_05344 PEQU_05350
PEQU_05351 PEQU_05352 PEQU_05353 PEQU_05354 PEQU_05356 PEQU_05357 PEQU_05358 PEQU_05361 PEQU_05371 PEQU_05381 PEQU_05386 PEQU_05389 PEQU_05390 PEQU_05398 PEQU_05399 PEQU_05407 PEQU_05408 PEQU_05425 PEQU_05426 PEQU_05429 PEQU_05434 PEQU_05447 PEQU_05492 PEQU_05493 PEQU_05502
PEQU_05505 PEQU_05516 PEQU_05520 PEQU_05522 PEQU_05523 PEQU_05533 PEQU_05534 PEQU_05547 PEQU_05550 PEQU_05551 PEQU_05552 PEQU_05558 PEQU_05562 PEQU_05564 PEQU_05565 PEQU_05567 PEQU_05571 PEQU_05584 PEQU_05585 PEQU_05586 PEQU_05587 PEQU_05590 PEQU_05591 PEQU_05602 PEQU_05605
PEQU_05613 PEQU_05614 PEQU_05615 PEQU_05644 PEQU_05645 PEQU_05656 PEQU_05658 PEQU_05660 PEQU_05661 PEQU_05665 PEQU_05672 PEQU_05674 PEQU_05675 PEQU_05676 PEQU_05677 PEQU_05678 PEQU_05681 PEQU_05685 PEQU_05686 PEQU_05688 PEQU_05699 PEQU_05704 PEQU_05717 PEQU_05725 PEQU_05726
PEQU_05768 PEQU_05783 PEQU_05788 PEQU_05794 PEQU_05796 PEQU_05798 PEQU_05802 PEQU_05814 PEQU_05829 PEQU_05835 PEQU_05836 PEQU_05840 PEQU_05844 PEQU_05852 PEQU_05858 PEQU_05869 PEQU_05870 PEQU_05876 PEQU_05885 PEQU_05891 PEQU_05896 PEQU_05909 PEQU_05928 PEQU_05940 PEQU_05947
PEQU_05950 PEQU_05953 PEQU_05958 PEQU_05961 PEQU_05967 PEQU_05985 PEQU_06010 PEQU_06011 PEQU_06013 PEQU_06014 PEQU_06022 PEQU_06032 PEQU_06033 PEQU_06035 PEQU_06046 PEQU_06047 PEQU_06050 PEQU_06063 PEQU_06067 PEQU_06068 PEQU_06081 PEQU_06086 PEQU_06090 PEQU_06091 PEQU_06109
PEQU_06116 PEQU_06124 PEQU_06125 PEQU_06132 PEQU_06139 PEQU_06144 PEQU_06148 PEQU_06151 PEQU_06158 PEQU_06169 PEQU_06177 PEQU_06182 PEQU_06188 PEQU_06193 PEQU_06198 PEQU_06223 PEQU_06227 PEQU_06229 PEQU_06230 PEQU_06240 PEQU_06246 PEQU_06259 PEQU_06260 PEQU_06263 PEQU_06266
PEQU_06271 PEQU_06272 PEQU_06280 PEQU_06288 PEQU_06289 PEQU_06290 PEQU_06291 PEQU_06296 PEQU_06300 PEQU_06302 PEQU_06306 PEQU_06307 PEQU_06310 PEQU_06313 PEQU_06318 PEQU_06321 PEQU_06326 PEQU_06330 PEQU_06346 PEQU_06347 PEQU_06357 PEQU_06373 PEQU_06374 PEQU_06391 PEQU_06394
PEQU_06404 PEQU_06412 PEQU_06419 PEQU_06426 PEQU_06435 PEQU_06451 PEQU_06453 PEQU_06454 PEQU_06456 PEQU_06457 PEQU_06469 PEQU_06471 PEQU_06474 PEQU_06475 PEQU_06478 PEQU_06489 PEQU_06493 PEQU_06498 PEQU_06508 PEQU_06512 PEQU_06522 PEQU_06531 PEQU_06538 PEQU_06565 PEQU_06567
PEQU_06571 PEQU_06572 PEQU_06578 PEQU_06592 PEQU_06595 PEQU_06600 PEQU_06607 PEQU_06617 PEQU_06619 PEQU_06621 PEQU_06622 PEQU_06624 PEQU_06637 PEQU_06644 PEQU_06645 PEQU_06650 PEQU_06655 PEQU_06670 PEQU_06674 PEQU_06678 PEQU_06679 PEQU_06680 PEQU_06683 PEQU_06686 PEQU_06690
PEQU_06693 PEQU_06701 PEQU_06710 PEQU_06717 PEQU_06718 PEQU_06722 PEQU_06723 PEQU_06730 PEQU_06736 PEQU_06738 PEQU_06741 PEQU_06751 PEQU_06755 PEQU_06768 PEQU_06769 PEQU_06796 PEQU_06799 PEQU_06801 PEQU_06802 PEQU_06803 PEQU_06807 PEQU_06808 PEQU_06810 PEQU_06811 PEQU_06812
PEQU_06813 PEQU_06815 PEQU_06816 PEQU_06818 PEQU_06828 PEQU_06831 PEQU_06835 PEQU_06837 PEQU_06841 PEQU_06844 PEQU_06849 PEQU_06868 PEQU_06870 PEQU_06873 PEQU_06876 PEQU_06880 PEQU_06881 PEQU_06883 PEQU_06887 PEQU_06892 PEQU_06902 PEQU_06904 PEQU_06907 PEQU_06910 PEQU_06911
PEQU_06920 PEQU_06921 PEQU_06922 PEQU_06942 PEQU_06945 PEQU_06950 PEQU_06970 PEQU_06973 PEQU_06976 PEQU_06991 PEQU_06992 PEQU_06994 PEQU_07013 PEQU_07020 PEQU_07027 PEQU_07028 PEQU_07029 PEQU_07030 PEQU_07032 PEQU_07040 PEQU_07052 PEQU_07053 PEQU_07064 PEQU_07085 PEQU_07086
PEQU_07091 PEQU_07095 PEQU_07098 PEQU_07099 PEQU_07108 PEQU_07110 PEQU_07112 PEQU_07116 PEQU_07117 PEQU_07121 PEQU_07137 PEQU_07138 PEQU_07143 PEQU_07146 PEQU_07156 PEQU_07165 PEQU_07175 PEQU_07188 PEQU_07203 PEQU_07204 PEQU_07207 PEQU_07220 PEQU_07221 PEQU_07234 PEQU_07255
PEQU_07261 PEQU_07262 PEQU_07263 PEQU_07272 PEQU_07273 PEQU_07278 PEQU_07284 PEQU_07288 PEQU_07293 PEQU_07299 PEQU_07301 PEQU_07306 PEQU_07316 PEQU_07317 PEQU_07318 PEQU_07324 PEQU_07327 PEQU_07332 PEQU_07335 PEQU_07337 PEQU_07340 PEQU_07345 PEQU_07352 PEQU_07355 PEQU_07360
PEQU_07371 PEQU_07374 PEQU_07375 PEQU_07385 PEQU_07393 PEQU_07395 PEQU_07396 PEQU_07399 PEQU_07405 PEQU_07408 PEQU_07411 PEQU_07413 PEQU_07415 PEQU_07420 PEQU_07423 PEQU_07428 PEQU_07430 PEQU_07438 PEQU_07440 PEQU_07444 PEQU_07446 PEQU_07449 PEQU_07451 PEQU_07453 PEQU_07458
PEQU_07459 PEQU_07460 PEQU_07464 PEQU_07466 PEQU_07471 PEQU_07485 PEQU_07486 PEQU_07490 PEQU_07498 PEQU_07506 PEQU_07510 PEQU_07516 PEQU_07526 PEQU_07529 PEQU_07549 PEQU_07554 PEQU_07555 PEQU_07556 PEQU_07565 PEQU_07566 PEQU_07571 PEQU_07575 PEQU_07576 PEQU_07581 PEQU_07587
PEQU_07596 PEQU_07600 PEQU_07607 PEQU_07608 PEQU_07610 PEQU_07611 PEQU_07616 PEQU_07618 PEQU_07622 PEQU_07628 PEQU_07636 PEQU_07642 PEQU_07654 PEQU_07663 PEQU_07669 PEQU_07689 PEQU_07695 PEQU_07697 PEQU_07701 PEQU_07703 PEQU_07710 PEQU_07711 PEQU_07712 PEQU_07716 PEQU_07729
PEQU_07731 PEQU_07734 PEQU_07744 PEQU_07754 PEQU_07781 PEQU_07782 PEQU_07787 PEQU_07788 PEQU_07791 PEQU_07802 PEQU_07810 PEQU_07818 PEQU_07819 PEQU_07824 PEQU_07828 PEQU_07835 PEQU_07858 PEQU_07862 PEQU_07879 PEQU_07880 PEQU_07881 PEQU_07886 PEQU_07889 PEQU_07892 PEQU_07904
PEQU_07918 PEQU_07919 PEQU_07920 PEQU_07923 PEQU_07928 PEQU_07932 PEQU_07938 PEQU_07939 PEQU_07941 PEQU_07943 PEQU_07944 PEQU_07954 PEQU_07960 PEQU_07971 PEQU_07978 PEQU_07987 PEQU_07988 PEQU_07995 PEQU_08006 PEQU_08013 PEQU_08018 PEQU_08021 PEQU_08024 PEQU_08025 PEQU_08026
PEQU_08032 PEQU_08037 PEQU_08045 PEQU_08055 PEQU_08059 PEQU_08083 PEQU_08084 PEQU_08092 PEQU_08093 PEQU_08100 PEQU_08101 PEQU_08102 PEQU_08104 PEQU_08108 PEQU_08109 PEQU_08110 PEQU_08125 PEQU_08126 PEQU_08128 PEQU_08130 PEQU_08131 PEQU_08132 PEQU_08135 PEQU_08141 PEQU_08146
PEQU_08147 PEQU_08148 PEQU_08152 PEQU_08168 PEQU_08172 PEQU_08174 PEQU_08176 PEQU_08182 PEQU_08184 PEQU_08185 PEQU_08192 PEQU_08195 PEQU_08209 PEQU_08210 PEQU_08213 PEQU_08214 PEQU_08215 PEQU_08221 PEQU_08223 PEQU_08228 PEQU_08237 PEQU_08239 PEQU_08245 PEQU_08263 PEQU_08276
PEQU_08280 PEQU_08295 PEQU_08297 PEQU_08300 PEQU_08304 PEQU_08305 PEQU_08318 PEQU_08324 PEQU_08327 PEQU_08328 PEQU_08332 PEQU_08340 PEQU_08353 PEQU_08363 PEQU_08365 PEQU_08382 PEQU_08383 PEQU_08392 PEQU_08395 PEQU_08397 PEQU_08405 PEQU_08413 PEQU_08417 PEQU_08419 PEQU_08425
PEQU_08427 PEQU_08434 PEQU_08436 PEQU_08445 PEQU_08450 PEQU_08453 PEQU_08459 PEQU_08461 PEQU_08464 PEQU_08467 PEQU_08468 PEQU_08469 PEQU_08488 PEQU_08495 PEQU_08499 PEQU_08503 PEQU_08506 PEQU_08512 PEQU_08522 PEQU_08532 PEQU_08535 PEQU_08558 PEQU_08559 PEQU_08577 PEQU_08578
PEQU_08582 PEQU_08586 PEQU_08587 PEQU_08592 PEQU_08596 PEQU_08600 PEQU_08604 PEQU_08607 PEQU_08610 PEQU_08614 PEQU_08619 PEQU_08625 PEQU_08628 PEQU_08635 PEQU_08652 PEQU_08670 PEQU_08677 PEQU_08678 PEQU_08680 PEQU_08690 PEQU_08702 PEQU_08703 PEQU_08708 PEQU_08714 PEQU_08715
PEQU_08716 PEQU_08717 PEQU_08718 PEQU_08723 PEQU_08724 PEQU_08729 PEQU_08731 PEQU_08740 PEQU_08745 PEQU_08746 PEQU_08750 PEQU_08753 PEQU_08754 PEQU_08775 PEQU_08781 PEQU_08784 PEQU_08788 PEQU_08797 PEQU_08799 PEQU_08804 PEQU_08832 PEQU_08840 PEQU_08841 PEQU_08847 PEQU_08848
PEQU_08850 PEQU_08851 PEQU_08853 PEQU_08856 PEQU_08857 PEQU_08858 PEQU_08875 PEQU_08886 PEQU_08887 PEQU_08890 PEQU_08893 PEQU_08903 PEQU_08905 PEQU_08909 PEQU_08926 PEQU_08936 PEQU_08958 PEQU_08970 PEQU_08982 PEQU_08985 PEQU_08994 PEQU_09006 PEQU_09008 PEQU_09009 PEQU_09027
PEQU_09038 PEQU_09044 PEQU_09048 PEQU_09050 PEQU_09054 PEQU_09064 PEQU_09077 PEQU_09082 PEQU_09085 PEQU_09092 PEQU_09100 PEQU_09108 PEQU_09111 PEQU_09113 PEQU_09114 PEQU_09115 PEQU_09121 PEQU_09122 PEQU_09140 PEQU_09165 PEQU_09169 PEQU_09170 PEQU_09174 PEQU_09181 PEQU_09187
PEQU_09204 PEQU_09209 PEQU_09210 PEQU_09213 PEQU_09214 PEQU_09215 PEQU_09216 PEQU_09217 PEQU_09218 PEQU_09220 PEQU_09227 PEQU_09235 PEQU_09246 PEQU_09249 PEQU_09271 PEQU_09273 PEQU_09274 PEQU_09276 PEQU_09279 PEQU_09284 PEQU_09285 PEQU_09290 PEQU_09295 PEQU_09298 PEQU_09307
PEQU_09311 PEQU_09316 PEQU_09325 PEQU_09335 PEQU_09354 PEQU_09362 PEQU_09376 PEQU_09385 PEQU_09404 PEQU_09410 PEQU_09412 PEQU_09419 PEQU_09440 PEQU_09441 PEQU_09447 PEQU_09454 PEQU_09502 PEQU_09517 PEQU_09520 PEQU_09532 PEQU_09544 PEQU_09547 PEQU_09564 PEQU_09565 PEQU_09571
PEQU_09584 PEQU_09597 PEQU_09598 PEQU_09599 PEQU_09606 PEQU_09608 PEQU_09611 PEQU_09615 PEQU_09617 PEQU_09619 PEQU_09621 PEQU_09626 PEQU_09627 PEQU_09629 PEQU_09631 PEQU_09637 PEQU_09644 PEQU_09646 PEQU_09662 PEQU_09663 PEQU_09665 PEQU_09671 PEQU_09701 PEQU_09720 PEQU_09725
PEQU_09728 PEQU_09731 PEQU_09733 PEQU_09740 PEQU_09741 PEQU_09745 PEQU_09746 PEQU_09749 PEQU_09750 PEQU_09753 PEQU_09755 PEQU_09757 PEQU_09764 PEQU_09766 PEQU_09769 PEQU_09786 PEQU_09790 PEQU_09791 PEQU_09797 PEQU_09801 PEQU_09803 PEQU_09806 PEQU_09812 PEQU_09825 PEQU_09826
PEQU_09837 PEQU_09838 PEQU_09877 PEQU_09884 PEQU_09895 PEQU_09896 PEQU_09897 PEQU_09902 PEQU_09926 PEQU_09928 PEQU_09933 PEQU_09941 PEQU_09956 PEQU_09960 PEQU_09963 PEQU_09965 PEQU_09966 PEQU_09973 PEQU_09975 PEQU_09992 PEQU_09995 PEQU_10010 PEQU_10020 PEQU_10031 PEQU_10040
PEQU_10049 PEQU_10051 PEQU_10052 PEQU_10053 PEQU_10063 PEQU_10070 PEQU_10089 PEQU_10092 PEQU_10095 PEQU_10097 PEQU_10105 PEQU_10109 PEQU_10110 PEQU_10120 PEQU_10128 PEQU_10136 PEQU_10137 PEQU_10139 PEQU_10150 PEQU_10153 PEQU_10154 PEQU_10157 PEQU_10158 PEQU_10162 PEQU_10173
PEQU_10176 PEQU_10183 PEQU_10197 PEQU_10205 PEQU_10207 PEQU_10212 PEQU_10219 PEQU_10221 PEQU_10225 PEQU_10237 PEQU_10238 PEQU_10248 PEQU_10249 PEQU_10250 PEQU_10252 PEQU_10260 PEQU_10279 PEQU_10280 PEQU_10282 PEQU_10286 PEQU_10288 PEQU_10293 PEQU_10295 PEQU_10302 PEQU_10305
PEQU_10308 PEQU_10316 PEQU_10336 PEQU_10341 PEQU_10346 PEQU_10370 PEQU_10389 PEQU_10394 PEQU_10401 PEQU_10409 PEQU_10414 PEQU_10437 PEQU_10439 PEQU_10443 PEQU_10444 PEQU_10446 PEQU_10447 PEQU_10449 PEQU_10451 PEQU_10453 PEQU_10458 PEQU_10463 PEQU_10473 PEQU_10479 PEQU_10489
PEQU_10500 PEQU_10511 PEQU_10520 PEQU_10528 PEQU_10530 PEQU_10531 PEQU_10537 PEQU_10538 PEQU_10539 PEQU_10543 PEQU_10544 PEQU_10551 PEQU_10555 PEQU_10562 PEQU_10573 PEQU_10574 PEQU_10579 PEQU_10580 PEQU_10583 PEQU_10587 PEQU_10589 PEQU_10614 PEQU_10616 PEQU_10617 PEQU_10630
PEQU_10632 PEQU_10637 PEQU_10640 PEQU_10641 PEQU_10646 PEQU_10665 PEQU_10674 PEQU_10679 PEQU_10681 PEQU_10701 PEQU_10703 PEQU_10704 PEQU_10706 PEQU_10710 PEQU_10713 PEQU_10716 PEQU_10718 PEQU_10723 PEQU_10725 PEQU_10734 PEQU_10745 PEQU_10747 PEQU_10751 PEQU_10752 PEQU_10753
PEQU_10760 PEQU_10762 PEQU_10766 PEQU_10770 PEQU_10775 PEQU_10781 PEQU_10783 PEQU_10805 PEQU_10808 PEQU_10810 PEQU_10813 PEQU_10816 PEQU_10818 PEQU_10825 PEQU_10855 PEQU_10856 PEQU_10857 PEQU_10858 PEQU_10863 PEQU_10865 PEQU_10874 PEQU_10875 PEQU_10885 PEQU_10887 PEQU_10894

Regulon: PEQU_19132 targets
